chlorophyll a degradation I

Organism: Daucus carota subsp. Sativus
Source: CarrotCyc enzyme list, placed on PMN pathways by enzyme name (computationally predicted pathway/genome database)

Steps:
1. chlorophyll a + H2O => H+ + chlorophyllide a + phytol (EC 3.1.1.14; RXN-7738)
   enzyme: Chlorophyllase, encoded by DCAR_005858, DCAR_024190
2. chlorophyllide a + 2 H+ => pheophorbide a + Mg2+ (EC 4.99.1.10; RXN-7739)
   enzyme: magnesium dechelatase, encoded by DCAR_031492
3. pheophorbide a + dioxygen + 2 reduced ferredoxin [iron-sulfur] cluster + 2 H+ => epoxypheophorbide a + H2O + 2 oxidized ferredoxin [iron-sulfur] cluster (RXN-17252)
   enzyme: pheophorbide a oxygenase, encoded by DCAR_004584, DCAR_029867, DCAR_029866, DCAR_022680
4. epoxypheophorbide a + H2O => red chlorophyll catabolite (RXN-17253; spontaneous)
5. red chlorophyll catabolite + 2 reduced ferredoxin [iron-sulfur] cluster + 2 H+ => primary fluorescent chlorophyll catabolite + 2 oxidized ferredoxin [iron-sulfur] cluster (EC 1.3.7.12; RXN-7741)
   enzyme: red chlorophyll catabolite reductase, encoded by DCAR_021441
6. pheophorbide a + H2O + H+ => pyropheophorbide a + methanol + CO2 (EC 3.1.1.82; 3.1.1.82-RXN)
   no enzyme is linked to this step in the database
   follows step 2

Genes (8): DCAR_005858, DCAR_024190, DCAR_031492, DCAR_004584, DCAR_029867, DCAR_029866, DCAR_022680, DCAR_021441

Identifier: PWY-5098
Pathway class: Chlorophyll a Degradation
Evidence in the reference record: computational

Summary (from the reference record of this pathway):
General Information: Chlorophyll degradation, corresponding to the loss of green color, is an integral part of leaf senescence and fruit ripening [PMID 16113212, 15012204, 10767575, 12675736]. Chlorophyll degradation occurs in plastids and is divided into early steps which are common to all plants and lead to the production of a colourless, blue-fluorescing intermediate (primary fluorescent chlorophyll catabolite or pFCC) via the formation of a red chlorophyll catabolite (RCC). The final steps of chlorophyll catabolism are species-specific and involve a diversity of modifications of pFCC before the catabolites are finally stored in the vacuole in the form of NCCs [PMID 15012204, 16448336]. NCCs share a common tetrapyrrolic skeleton with an oxygenolytically opened porphyrin macrocycle, with peripheral, species-specific modification at several side chains within different NCCs. The final conversion of modified FCCs to NCCs is a non-enzymatic reaction catalyzed by the acidic vacuolar pH. Enzymatic steps: One of the first step of chlorophyll degradation is dephytylation, or removal of the phytol moiety of the compound. A substantial portion of this phytol remains esterified with fatty acids and with acetic acid, whilst the rest is photooxidatively converted into various isoprenoid compounds. This step is catalyzed by chlorophyllases which have been described in several plants species (for review see [PMID 16448336]) and acts primarily on chlorophyll a. The second enzyme of the pathway, Mg dechelatase, remains elusive. This enzyme catalyzes the release of Mg2+ from chlorophyllide a in exchange from two protons to form pheophorbide a. Since the purification of the protein has been unsuccessful and has led to the detection of a low-molecular-weight compound rather than a protein, the removal of Mg2+ from chlorophyllide a has been postulated to be performed by a 'Mg-dechelating substance', or MCS. It is uncertain whether MCS represents an active cofactor of Mg-dechelatase. The structure of either Mg-dechelatase or MCS remains to be determined [PMID 16448336]. The next two steps are decisive in the loss of green colour. The ring-opening of, and production of the first identifiable colourless product pFCC from pheophorbide a requires two proteins from gerontoplasts membranes and stroma. Opening of the ring through oxygenolysis of pheophorbide a is catalyzed by the membrane-localized, nonheme iron-containing monooxygenase, pheophorbide a oxygenase (PaO) which yields red bilin RCC. This compound is channeled to RCCR which further reduces it to form pFCC. Both enzymes use reduced ferredoxin as immediate electron donor[PMID 15012204].
